Thiamine diphosphate biosynthesis in Candidatus Methanomassiliicoccus intestinalis Issoire-Mx1

Class: Cofactor biosynthesis. Proteins placed by automatic annotation (unreviewed entries).

Sub-pathway: 4-methyl-5-(2-phosphoethyl)-thiazole from 5-(2-hydroxyethyl)-4-methylthiazole
Step 1 of 1: hydroxyethylthiazole kinase (EC 2.7.1.50). Genes: thiM (MMINT_17420, R9T7W4), thiM (MMINT_12510, R9TAA1)
  5-(2-hydroxyethyl)-4-methylthiazole + ATP = 4-methyl-5-(2-phosphooxyethyl)-thiazole + ADP + H(+) [RHEA:24212]

Sub-pathway: thiamine phosphate from 4-amino-2-methyl-5-diphosphomethylpyrimidine and 4-methyl-5-(2-phosphoethyl)-thiazole
Step 1 of 1: thiamine phosphate synthase (EC 2.5.1.3). Genes: thiE (MMINT_17430, R9TC46)
  2-(2-carboxy-4-methylthiazol-5-yl)ethyl phosphate + 4-amino-2-methyl-5-(diphosphooxymethyl)pyrimidine + 2 H(+) = thiamine phosphate + CO2 + diphosphate [RHEA:47848]
  4-methyl-5-(2-phosphooxyethyl)-thiazole + 4-amino-2-methyl-5-(diphosphooxymethyl)pyrimidine + H(+) = thiamine phosphate + diphosphate [RHEA:22328]
  2-[(2R,5Z)-2-carboxy-4-methylthiazol-5(2H)-ylidene]ethyl phosphate + 4-amino-2-methyl-5-(diphosphooxymethyl)pyrimidine + 2 H(+) = thiamine phosphate + CO2 + diphosphate [RHEA:47844]
Step 1 of 1: thiamine phosphate synthase (EC 2.5.1.3). Genes: thiE (MMINT_12500, R9T7A1)
  2-(2-carboxy-4-methylthiazol-5-yl)ethyl phosphate + 4-amino-2-methyl-5-(diphosphooxymethyl)pyrimidine + 2 H(+) = thiamine phosphate + CO2 + diphosphate [RHEA:47848]
  2-[(2R,5Z)-2-carboxy-4-methylthiazol-5(2H)-ylidene]ethyl phosphate + 4-amino-2-methyl-5-(diphosphooxymethyl)pyrimidine + 2 H(+) = thiamine phosphate + CO2 + diphosphate [RHEA:47844]
  4-methyl-5-(2-phosphooxyethyl)-thiazole + 4-amino-2-methyl-5-(diphosphooxymethyl)pyrimidine + H(+) = thiamine phosphate + diphosphate [RHEA:22328]

Sub-pathway: thiamine diphosphate from thiamine phosphate
Step 1 of 1: thiamine-phosphate kinase (EC 2.7.4.16). Genes: thiL (MMINT_02450, R9T449)
  thiamine phosphate + ATP = thiamine diphosphate + ADP [RHEA:15913]

Not placed at a step:
Member: phosphomethylpyrimidine synthase (EC 4.1.99.17). Genes: thiC (MMINT_18870, R9TBV2)
  5-amino-1-(5-phospho-beta-D-ribosyl)imidazole + S-adenosyl-L-methionine = 4-amino-2-methyl-5-(phosphooxymethyl)pyrimidine + CO + 5'-deoxyadenosine + formate + L-methionine + 3 H(+) [RHEA:24840]
